Isoprenoid biosynthesis in Oceanotoga DSM 15011

Genome GCF_025837015.1 (Thermotogota); 10 of 18 orthologous groups present.

- GpsA, Glycerol-3-phosphate dehydrogenase (COG0240; EC 1.1.1.94): OF820_RS01805 (WP_264150163.1, 326 aa)
- DAK1, Dihydroxyacetone kinase (COG2376; EC 2.7.1.29;EC 2.7.1.121): OF820_RS02685 (WP_109604525.1, 207 aa), OF820_RS02690 (WP_264150281.1, 335 aa)
- GldA, Glycerol dehydrogenase (COG0371; EC 1.1.1.6): OF820_RS05910 (WP_264150646.1, 366 aa)
- Dxr, 1-deoxy-D-xylulose 5-phosphate reductoisomerase (COG0743; EC 1.1.1.267): OF820_RS02175 (WP_264150199.1, 376 aa)
- IspA, Geranylgeranyl pyrophosphate synthase (COG0142; EC 2.5.1.10): OF820_RS00800 (WP_264150044.1, 282 aa), OF820_RS06425 (WP_264150735.1, 342 aa)
- IspD, 2-C-methyl-D-erythritol 4-phosphate cytidylyltransferase (COG1211; EC 2.7.7.60): OF820_RS00660 (WP_264150027.1, 215 aa)
- IspE, 4-diphosphocytidyl-2-C-methyl-D-erythritol 2-phosphate synthase (COG1947; EC 2.7.1.148): OF820_RS01655 (WP_264150146.1, 252 aa)
- IspF, 2-C-methyl-D-erythritol 2,4-cyclodiphosphate synthase (COG0245; EC 4.6.1.12): OF820_RS05405 (WP_264150575.1, 166 aa)
- IspG, 4-hydroxy-3-methylbut-2-enyl diphosphate synthase IspG/GcpE (COG0821; EC 1.17.7.1;EC 1.17.7.3): OF820_RS02185 (WP_264150200.1, 348 aa)
- IspH, 4-Hydroxy-3-methylbut-2-enyl diphosphate reductase IspH (COG0761; EC 1.17.7.4): OF820_RS07320 (WP_264149194.1, 281 aa)
Not found in this genome: GlpA (COG0578), PksG (COG3425), HMG1 (COG1257), ERG12 (COG1577), ERG8 (COG3890), MVD1 (COG3407), Idi (COG1443), LldD (COG1304)
